One subsystem of Psychrobacter_glaciei_S2_bc02__testmultiplegenomes_RAST_fbamodel_SEED_model (TheMEMOLab/SalmonMicrobialGenomeAtlas_SMGA), a genome-scale metabolic model of Psychrobacter glaciei: 3 reactions and 1 gene.
The model file names no subsystems; reactions are grouped by the subsystem or pathway that their identifiers have in BiGG, VMH, KEGG or MetaCyc, so a group may be only a fragment of its pathway.

reaction | equation | compartment | EC | gene rule | PMID
salicylate NADH oxygen oxidoreductase 1 hydroxylating decarboxylating | NADH + O2 + 2 H+ + 3-Methylsalicylate => H2O + NAD + CO2 + 3-Methylcatechol | cytosol_0 | 1.14.13.1 | Psychrobacter_glaciei_S2_bc02__testmultiplegenomes.RAST.CDS.1064 | -
salicylate NADH oxygen oxidoreductase 1 hydroxylating decarboxylating | NADH + O2 + 2 H+ + m-Cresotic acid => H2O + NAD + CO2 + 4-Methylcatechol | cytosol_0 | 1.14.13.1 | Psychrobacter_glaciei_S2_bc02__testmultiplegenomes.RAST.CDS.1064 | -
salicylate NADH oxygen oxidoreductase 1 hydroxylating decarboxylating | NADH + O2 + 2 H+ + 4-Hydroxymethylsalicylate => H2O + NAD + CO2 + 4-Hydroxymethylcatechol | cytosol_0 | 1.14.13.1 | Psychrobacter_glaciei_S2_bc02__testmultiplegenomes.RAST.CDS.1064 | -

Subsystem: Naphthalene degradation